A KEGG organism pathway
Organism: Pseudomonas hygromyciniae (Prokaryotes > Bacteria > other Gammaproteobacteria > Pseudomonas)
The steps and any description are KEGG's general ones. This genome's genes are matched to them by orthology.
Only part of this genome's gene assignments is listed here.

Genes:
- ffs (JTY93_18370): signal recognition particle 4.5S RNA [K01983]
- secA (JTY93_20480): preprotein translocase subunit SecA [K03070; EC 7.4.2.8]
- secB (JTY93_01525): preprotein translocase subunit SecB [K03071]
- secD (JTY93_05065): preprotein translocase subunit SecD [K03072]
- secE (JTY93_24105): preprotein translocase subunit SecE [K03073]
- secF (JTY93_05070): preprotein translocase subunit SecF [K03074]
- secG (JTY93_03655): preprotein translocase subunit SecG [K03075]
- lepB (JTY93_21420): signal peptidase I [K03100; EC 3.4.21.89]
- ffh (JTY93_05360): signal recognition particle subunit SRP54 [K03106; EC 3.6.5.4]
- ftsY (JTY93_25665): fused signal recognition particle receptor [K03110]
- tatB (JTY93_01730): sec-independent protein translocase protein TatB [K03117]
- tatC (JTY93_01725): sec-independent protein translocase protein TatC [K03118]
- tatC (JTY93_14560): sec-independent protein translocase protein TatC [K03118]
- yajC (JTY93_05060): preprotein translocase subunit YajC [K03210]
- yidC (JTY93_27415): membrane protein insertase YidC [K03217]

This pathway is Protein export - Pseudomonas hygromyciniae.
KEGG pathway phyg03060
Class: Genetic Information Processing > Folding, sorting and degradation
